Organism: Canis lupus familiaris
Source: Rat Genome Database Pathway Ontology annotations
Evidence codes: ISO sequence orthology

Genes annotated directly (2):
- PANX1 (pannexin 1): ISO PMID:14597722
- PANX2 (pannexin 2): ISO PMID:14597722

Pathway: neuron-to-neuron signaling pathway via the electrical synapse
A simpler pathway of neuron-to-neuron signaling involving the direct flow of ionic currents. It is a reciprocal pathway involving membrane-to-membrane apposition known as a gap junction.
Identifier: PW:0000273
Parent terms: is a neuron-to-neuron signaling pathways
